Organism: Paulinella micropora. Proteins placed by automatic annotation (unreviewed entries).

Other members. Genes: fus (PMYN1_Chma491, A0A5K7VZW1), efp (PMYN1_Chma375, A0A5K7W052)

Pathway: polypeptide chain elongation (protein biosynthesis) in Paulinella micropora.
